traumatin and (Z)-3-hexen-1-yl acetate biosynthesis

Organism: Amborella trichopoda
Source: AmborellaCyc enzyme list, placed on PMN pathways by enzyme name (computationally predicted pathway/genome database)

Identifier: PWY-5410
Synonyms: 13-lipoxygenase and 13-hydroperoxide lyase pathway; 13-LOX and 13-HPL pathway
Pathway class: Fatty Acid Derivative Biosynthesis
Evidence in the reference record: experimental
References: PMID 1221977, 11828481, 7567995, 9701595

Summary (from the reference record of this pathway):
Lipoxygenases (LOX) are ubiquitous enzymes in eukaryotes. Depending on the positional specificities, they are further classified as 9-LOX and 13-LOX, converting poly unsaturated fatty acids to 9-hydroperoxides and 13-hydroperoxides, respectively. In plants, most reported LOXs are 13-LOXs, which is important in the biosynthesis of the plant hormone jasmonic acid (jasmonic acid biosynthesis). The hydroperoxide intermediates can be converted to aldehydes and oxoacids by hydroperoxide lyases (HPL). HPLs are divided into two groups, 9-HPL and 13-HPL, depending on their substrate preferences, either being 9-hydroperoxides, or 13-hydroperoxides. 13-HPL activity has been detected in many plants. It leads to the biosynthesis of the regulatory molecule traumatin (12-oxo-trans-10-dodecenoate). In addition, the aldehydes and alcohols produced by 13-HPL give the flavors and tastes to plants, such as the cucumber odor.

Steps:
1. dioxygen + α-linolenate => 13(S)-HPOTE (EC 1.13.11.12; RXN-1321)
   enzyme: linolenate 13S-lipoxygenase, encoded by V1.0_SCAFFOLD00022.243, V1.0_SCAFFOLD00022.242, V1.0_SCAFFOLD00022.245, V1.0_SCAFFOLD00022.244, V1.0_SCAFFOLD00022.241, V1.0_SCAFFOLD00022.247, V1.0_SCAFFOLD00024.301, V1.0_SCAFFOLD00049.220
2. 13(S)-HPOTE => (9Z)-12-oxo-dodec-9-enoate + (Z)-3-hexanal (EC 4.2.1.M19, 4.2.1.M17; RXN-1345)
   enzyme: 13-HPOTE lyase, encoded by V1.0_SCAFFOLD00007.294, V1.0_SCAFFOLD00007.295
3. (Z)-3-hexanal => (E)-2-hexenal (RXN-1346; spontaneous)
4. (E)-2-hexenal + NADPH + H+ => (E)-2-hexenol + NADP+ (EC 1.1.1.2; RXN-12299)
   enzyme: trans-2-hexenal reductase, encoded by V1.0_SCAFFOLD00025.27, V1.0_SCAFFOLD00029.178, V1.0_SCAFFOLD00106.101, V1.0_SCAFFOLD00004.58, V1.0_SCAFFOLD00012.342, V1.0_SCAFFOLD00012.338
5. (Z)-3-hexanal + NADH + H+ => (Z)-hex-3-en-ol + NAD+ (RXN-1347)
   no enzyme is linked to this step in the database
   follows step 2
6. acetyl-CoA + (Z)-hex-3-en-ol => (3Z)-hex-3-en-1-yl acetate + coenzyme A (EC 2.3.1.195; RXN-11852)
   no enzyme is linked to this step in the database
7. linoleate + dioxygen => (13S)-HPODE (EC 1.13.11.12; LIPOXYGENASE-RXN)
   enzyme: linoleate 13S-lipoxygenase, encoded by V1.0_SCAFFOLD00022.243, V1.0_SCAFFOLD00022.242, V1.0_SCAFFOLD00022.245, V1.0_SCAFFOLD00022.244, V1.0_SCAFFOLD00022.241, V1.0_SCAFFOLD00022.247, V1.0_SCAFFOLD00024.301, V1.0_SCAFFOLD00049.220
8. (13S)-HPODE => (9Z)-12-oxo-dodec-9-enoate + 1-hexanal (EC 4.2.1.M19, 4.2.1.M17; HYDROHEX-RXN)
   enzyme: 13-HPODE lyase, encoded by V1.0_SCAFFOLD00007.294, V1.0_SCAFFOLD00007.295
9. (9Z)-12-oxo-dodec-9-enoate => traumatin (RXN-1349)
   no enzyme is linked to this step in the database
   follows step 2

Genes (16): V1.0_SCAFFOLD00022.243, V1.0_SCAFFOLD00022.242, V1.0_SCAFFOLD00022.245, V1.0_SCAFFOLD00022.244, V1.0_SCAFFOLD00022.241, V1.0_SCAFFOLD00022.247, V1.0_SCAFFOLD00024.301, V1.0_SCAFFOLD00049.220, V1.0_SCAFFOLD00007.294, V1.0_SCAFFOLD00007.295, V1.0_SCAFFOLD00025.27, V1.0_SCAFFOLD00029.178, V1.0_SCAFFOLD00106.101, V1.0_SCAFFOLD00004.58, V1.0_SCAFFOLD00012.342, V1.0_SCAFFOLD00012.338
